Pathway: RNA degradation - Caulobacter flavus
KEGG pathway cfh03018
Organism: Caulobacter flavus (Prokaryotes > Bacteria > Alphaproteobacteria > Caulobacter)
The steps and any description are KEGG's general ones. This genome's genes are matched to them by orthology.
Class: Genetic Information Processing > Folding, sorting and degradation

The correct processing, quality control and turnover of cellular RNA molecules are critical to many aspects in the expression of genetic information. In eukaryotes, two major pathways of mRNA decay exist and both pathways are initiated by poly(A) shortening of the mRNA. In the 5' to 3' pathway, this is followed by decapping which then permits the 5' to 3' exonucleolytic degradation of transcripts. In the 3' to 5' pathway, the exosome, a large multisubunit complex, plays a key role. The exosome exists in archaeal cells, too. In bacteria, endoribonuclease E, a key enzyme involved in RNA decay and processing, organizes a protein complex called degradosome. RNase E or R interacts with the phosphate-dependent exoribonuclease polynucleotide phosphorylase, DEAD-box helicases, and additional factors in the RNA-degrading complex.

## Genes
- C1707_03815: RNA pyrophosphohydrolase [K08311; EC 3.6.1.-]
- C1707_17695: ribonuclease E/G [K08300; EC 3.1.26.12]
- C1707_18560: phosphopyruvate hydratase [K01689; EC 4.2.1.11]
- pnp (C1707_05150): polyribonucleotide nucleotidyltransferase [K00962; EC 2.7.7.8]
- C1707_10270: RNA helicase [K11927; EC 5.6.2.7]
- rnr (C1707_22655): ribonuclease R [K12573; EC 3.1.13.1]
- C1707_20605: DEAD/DEAH box helicase [K05592; EC 5.6.2.7]
- recQ (C1707_08725): DNA helicase RecQ [K03654; EC 5.6.2.4]
- C1707_05785: transcription termination factor Rho [K03628]
- C1707_17005: MBL fold metallo-hydrolase [K12574; EC 3.1.-.-]
- C1707_05855: molecular chaperone DnaK [K04043]
- groL (C1707_10610): chaperonin GroEL [K04077; EC 5.6.1.7]
- C1707_18440: RNA chaperone Hfq [K03666]
- C1707_17460: RNA degradosome polyphosphate kinase [K00937; EC 2.7.4.1]
- ppk2 (C1707_07495): polyphosphate kinase 2 [K22468; EC 2.7.4.34]
- C1707_09160: CCA tRNA nucleotidyltransferase [K00970; EC 2.7.7.19]
